MapMan bin: Protein modification > glycosylation > N-linked glycosylation > dolichol-phosphate biosynthesis
Species: Oryza sativa Kitaake
Database: MapMan bin assignment (PLAZA 5.0)
Identifier: 18.1.1.1
Parent bin: Protein modification > glycosylation > N-linked glycosylation
Child terms with annotated genes: Protein modification > glycosylation > N-linked glycosylation > dolichol-phosphate biosynthesis > polyprenol reductase (PPRD) (2); Protein modification > glycosylation > N-linked glycosylation > dolichol-phosphate biosynthesis > dehydro-dolichyl diphosphate synthase (DPS) (1); Protein modification > glycosylation > N-linked glycosylation > dolichol-phosphate biosynthesis > cis-prenyltransferase (LEW1) (2); Protein modification > glycosylation > N-linked glycosylation > dolichol-phosphate biosynthesis > dolichol kinase (DOK) (3)

Protein modification > glycosylation > N-linked glycosylation > dolichol-phosphate biosynthesis > polyprenol reductase (PPRD) (2):
- OsKitaake04g233700
- OsKitaake07g148100

Protein modification > glycosylation > N-linked glycosylation > dolichol-phosphate biosynthesis > dehydro-dolichyl diphosphate synthase (DPS) (1):
- OsKitaake01g405400

Protein modification > glycosylation > N-linked glycosylation > dolichol-phosphate biosynthesis > cis-prenyltransferase (LEW1) (2):
OsKitaake02g076600, OsKitaake03g074700

Protein modification > glycosylation > N-linked glycosylation > dolichol-phosphate biosynthesis > dolichol kinase (DOK) (3):
- OsKitaake02g037700
- OsKitaake02g036800
- OsKitaake02g037800
